# Bostr.15697s0211 targets (part 2 of 2)

Organism: Boechera stricta
Source: PlantRegMap
Method: promoter scan with the factor's binding motif, no further support

Genes with the motif in their promoter, continued:
Bostr.18473s0279 Bostr.13158s0193 Bostr.23794s0514 Bostr.12302s0150 Bostr.23794s0259 Bostr.27895s0145 Bostr.13404s0053 Bostr.22252s0300 Bostr.19424s0486 Bostr.25463s0250 Bostr.12659s0207 Bostr.23794s0802 Bostr.13175s0059 Bostr.10689s0123 Bostr.20055s0044 Bostr.0597s0032 Bostr.7903s0133 Bostr.7867s1580 Bostr.7867s0154 Bostr.18473s0396 Bostr.10273s0463 Bostr.11774s0006 Bostr.30275s0446 Bostr.18351s0373 Bostr.25542s0070
Bostr.25542s0022 Bostr.0556s0115 Bostr.29223s0076 Bostr.23794s0493 Bostr.2570s0090 Bostr.12135s0001 Bostr.20903s0141 Bostr.3853s0001 Bostr.10058s0026 Bostr.26833s0682 Bostr.22252s0052 Bostr.26326s0165 Bostr.10273s0061 Bostr.20055s0066 Bostr.3148s0270 Bostr.7867s1117 Bostr.29827s0237 Bostr.2570s0176 Bostr.7867s1190 Bostr.10273s0248 Bostr.3288s0085 Bostr.19424s0057 Bostr.15654s0056 Bostr.18351s0122 Bostr.13671s0363
Bostr.22252s0328 Bostr.2902s0131 Bostr.21554s0003 Bostr.7903s0143 Bostr.7128s0374 Bostr.13129s0152 Bostr.23794s0048 Bostr.30275s0237 Bostr.30275s0015 Bostr.20129s0230 Bostr.17016s0001 Bostr.7128s0452 Bostr.7867s0096 Bostr.3359s0112 Bostr.25219s0290 Bostr.10273s0011 Bostr.29514s0038 Bostr.26326s0056 Bostr.5022s0087 Bostr.25542s0093 Bostr.9017s0028 Bostr.24513s0195 Bostr.27991s0004 Bostr.13175s0050 Bostr.30275s0311
Bostr.7128s0238 Bostr.26675s0224 Bostr.19424s0582 Bostr.0556s0587 Bostr.18351s0411 Bostr.2128s0084 Bostr.19424s0659 Bostr.13158s0346 Bostr.13671s0232 Bostr.19424s0920 Bostr.20903s0060 Bostr.26527s0023 Bostr.24513s0224 Bostr.26833s0769 Bostr.7128s0083 Bostr.7867s1242 Bostr.2570s0110 Bostr.2128s0013 Bostr.3359s0085 Bostr.7867s0887 Bostr.26833s0263 Bostr.23794s0402 Bostr.2021s0015 Bostr.0556s0488 Bostr.22157s0134
Bostr.13158s0334 Bostr.26527s0472 Bostr.25463s0279 Bostr.4485s0006 Bostr.26527s0243 Bostr.2021s0043 Bostr.2392s0039 Bostr.3148s0183 Bostr.1166s0001 Bostr.13671s0055 Bostr.20055s0048 Bostr.26675s0437 Bostr.7867s0585 Bostr.25542s0223 Bostr.13158s0083 Bostr.0568s0172 Bostr.6251s0012 Bostr.13175s0020 Bostr.10689s0046 Bostr.15774s0178 Bostr.19427s0032 Bostr.7867s0785 Bostr.26527s0122 Bostr.0597s0087 Bostr.2570s0303
Bostr.0697s0029 Bostr.25993s0131 Bostr.2902s0043 Bostr.5325s0142 Bostr.26833s0084 Bostr.9928s0001 Bostr.26833s0139 Bostr.26833s0317 Bostr.7867s1621 Bostr.24399s0065 Bostr.20129s0524 Bostr.20129s0169 Bostr.26675s0324 Bostr.6864s0287 Bostr.25542s0024 Bostr.5325s0065 Bostr.26833s0288 Bostr.22157s0136 Bostr.15774s0013 Bostr.18351s0121 Bostr.3148s0220 Bostr.30275s0125 Bostr.3148s0238 Bostr.7867s1085 Bostr.20129s0534
Bostr.19424s0604 Bostr.13129s0210 Bostr.22252s0339 Bostr.14419s0070 Bostr.13158s0016 Bostr.7128s0607 Bostr.18473s0125 Bostr.2128s0064 Bostr.20055s0007 Bostr.0556s0159 Bostr.10040s0249 Bostr.2983s0216 Bostr.3640s0067 Bostr.13175s0044 Bostr.0568s0274 Bostr.7867s0270 Bostr.7867s1554 Bostr.28625s0135 Bostr.26675s0334 Bostr.10089s0034 Bostr.19424s0622 Bostr.7867s1361 Bostr.26675s0213 Bostr.0556s0680 Bostr.22252s0381
Bostr.7867s0252 Bostr.26527s0432 Bostr.19424s0564 Bostr.12659s0399 Bostr.29827s0145 Bostr.5022s0089 Bostr.25542s0032 Bostr.10058s0036 Bostr.18473s0386 Bostr.7867s0666 Bostr.26527s0005 Bostr.10273s0294 Bostr.26675s0387 Bostr.25219s0235 Bostr.13158s0105 Bostr.10273s0042 Bostr.23794s0838 Bostr.26959s0375 Bostr.0568s0120 Bostr.14547s0031 Bostr.23794s0625 Bostr.27895s0113 Bostr.9638s0097 Bostr.7305s0050 Bostr.3877s0038
Bostr.0556s0710 Bostr.26959s0088 Bostr.2021s0057 Bostr.0556s0719 Bostr.0697s0079 Bostr.17775s0014 Bostr.3288s0009 Bostr.7867s0294 Bostr.26833s0573 Bostr.3640s0040 Bostr.7128s0344 Bostr.26959s0006 Bostr.12290s0003 Bostr.19424s0755 Bostr.26833s0529 Bostr.13158s0299 Bostr.18473s0221 Bostr.5022s0057 Bostr.13158s0199 Bostr.26527s0010 Bostr.10199s0131 Bostr.15697s0455 Bostr.26833s0267 Bostr.13671s0247 Bostr.25993s0102
Bostr.18351s0359 Bostr.13671s0079 Bostr.20505s0143 Bostr.7867s1389 Bostr.18473s0033 Bostr.0697s0028 Bostr.28625s0034 Bostr.2902s0234 Bostr.7305s0074 Bostr.29223s0096 Bostr.18351s0353 Bostr.3640s0150 Bostr.10273s0106 Bostr.23794s0877 Bostr.13158s0014 Bostr.0556s0112 Bostr.7867s0089 Bostr.20505s0135 Bostr.26675s0026 Bostr.30275s0329 Bostr.28625s0321 Bostr.15697s0220 Bostr.3640s0096 Bostr.3359s0180 Bostr.25993s0251
Bostr.25219s0076 Bostr.3640s0048 Bostr.30275s0232 Bostr.26527s0092 Bostr.26527s0083 Bostr.2392s0016 Bostr.7128s0308 Bostr.7128s0446 Bostr.10199s0126 Bostr.6251s0024 Bostr.15697s0119 Bostr.0568s0558 Bostr.17016s0008 Bostr.2902s0273 Bostr.26833s0376 Bostr.10273s0027 Bostr.15774s0170 Bostr.13129s0388 Bostr.10689s0027 Bostr.25993s0087 Bostr.18351s0256 Bostr.13083s0064 Bostr.8819s0156 Bostr.8169s0058 Bostr.3640s0143
Bostr.29223s0100 Bostr.10064s0075 Bostr.23794s0533 Bostr.10040s0122 Bostr.23794s0734 Bostr.26527s0301 Bostr.1460s0127 Bostr.20129s0215 Bostr.3148s0120 Bostr.12659s0104 Bostr.18351s0301 Bostr.11793s0007 Bostr.30275s0233 Bostr.13158s0157 Bostr.0597s0086 Bostr.0556s0038 Bostr.22252s0231 Bostr.10064s0077 Bostr.0556s0374 Bostr.9638s0076 Bostr.29344s0004 Bostr.25542s0059 Bostr.6251s0121 Bostr.25463s0396 Bostr.22252s0331
Bostr.13671s0196 Bostr.30275s0253 Bostr.19424s0588 Bostr.15697s0308 Bostr.19424s0001 Bostr.26675s0027 Bostr.12659s0268 Bostr.19424s0139 Bostr.3288s0192 Bostr.29827s0037 Bostr.20129s0328 Bostr.6251s0072 Bostr.13158s0058 Bostr.26675s0359 Bostr.10689s0088 Bostr.25219s0129 Bostr.26527s0042 Bostr.10040s0005 Bostr.25494s0026 Bostr.19424s1069 Bostr.12302s0108 Bostr.12659s0127 Bostr.13129s0441 Bostr.5325s0019 Bostr.20129s0305
Bostr.19424s0365 Bostr.23794s0588 Bostr.20129s0402 Bostr.0568s0118 Bostr.13671s0372 Bostr.19424s0926 Bostr.6251s0172 Bostr.24513s0136 Bostr.7128s0411 Bostr.15697s0256 Bostr.7867s1263 Bostr.10689s0107 Bostr.3751s0018 Bostr.7200s0027 Bostr.10199s0130 Bostr.7867s1052 Bostr.25219s0479 Bostr.7867s1018 Bostr.19424s0112 Bostr.26833s0423 Bostr.1460s0205 Bostr.20505s0174 Bostr.15697s0450 Bostr.25542s0138 Bostr.19046s0055
Bostr.3288s0040 Bostr.1460s0037 Bostr.22252s0322 Bostr.28625s0220 Bostr.27991s0173 Bostr.26833s0510 Bostr.7867s1619 Bostr.26326s0028 Bostr.7867s1268 Bostr.30275s0117 Bostr.20055s0074 Bostr.7867s0276 Bostr.23794s0117 Bostr.7128s0331 Bostr.26527s0139 Bostr.22252s0317 Bostr.7867s0202 Bostr.18351s0037 Bostr.22252s0104 Bostr.28625s0091 Bostr.14419s0069 Bostr.12659s0095 Bostr.2021s0072 Bostr.7128s0478 Bostr.30275s0240
Bostr.13129s0189 Bostr.28625s0028 Bostr.25993s0467 Bostr.12659s0066 Bostr.7867s1045 Bostr.7867s0398 Bostr.8647s0001 Bostr.22252s0251 Bostr.24513s0118 Bostr.9638s0043 Bostr.15697s0369 Bostr.23794s0081 Bostr.0556s0537 Bostr.22252s0255 Bostr.3148s0093 Bostr.7867s0109 Bostr.2021s0089 Bostr.29246s0024 Bostr.13175s0073 Bostr.19424s0310 Bostr.27895s0034 Bostr.29246s0015 Bostr.14419s0054 Bostr.23794s0208 Bostr.22252s0261
Bostr.12659s0045 Bostr.7867s1213 Bostr.21132s0016 Bostr.20129s0081 Bostr.28625s0090 Bostr.30275s0286 Bostr.20129s0409 Bostr.30275s0283 Bostr.20129s0193 Bostr.19424s0412 Bostr.0597s0030 Bostr.18473s0114 Bostr.3148s0193 Bostr.13404s0080 Bostr.26833s0146 Bostr.22252s0312 Bostr.23794s0488 Bostr.2570s0170 Bostr.10273s0355 Bostr.26959s0417 Bostr.25219s0117 Bostr.25542s0118 Bostr.18351s0374 Bostr.7867s1174 Bostr.15697s0341
Bostr.2199s0015 Bostr.0697s0113 Bostr.7128s0143 Bostr.2128s0148 Bostr.26527s0439 Bostr.26833s0047 Bostr.20903s0117 Bostr.25463s0178 Bostr.0568s0009 Bostr.28625s0303 Bostr.7128s0472 Bostr.19424s0947 Bostr.23794s0250 Bostr.29827s0087 Bostr.7128s0065 Bostr.26675s0412 Bostr.13158s0339 Bostr.25219s0143 Bostr.16335s0081 Bostr.12659s0404 Bostr.0568s0097 Bostr.23794s0139 Bostr.3288s0041 Bostr.0124s0087 Bostr.3288s0049
Bostr.9345s0046 Bostr.26959s0105 Bostr.7867s1512 Bostr.13129s0449 Bostr.26675s0365 Bostr.19424s0190 Bostr.0568s0454 Bostr.29827s0133 Bostr.10273s0013 Bostr.3359s0061 Bostr.7903s0009 Bostr.0597s0062 Bostr.15697s0442 Bostr.10199s0104 Bostr.13671s0233 Bostr.29505s0042 Bostr.11793s0044 Bostr.26527s0030 Bostr.26833s0631 Bostr.10689s0139 Bostr.26833s0356 Bostr.6251s0082 Bostr.3148s0079 Bostr.29827s0249 Bostr.0124s0031
Bostr.15654s0040 Bostr.29827s0223 Bostr.19424s0362 Bostr.25542s0098 Bostr.2128s0130 Bostr.25993s0165 Bostr.29223s0095 Bostr.10689s0136 Bostr.25993s0149 Bostr.15654s0012 Bostr.20903s0182 Bostr.10064s0036 Bostr.13129s0332 Bostr.7128s0568 Bostr.25542s0045 Bostr.23794s0226 Bostr.10273s0085 Bostr.1460s0117 Bostr.10273s0382 Bostr.10064s0031 Bostr.19424s0570 Bostr.23794s0462 Bostr.29223s0122 Bostr.2021s0035 Bostr.7200s0152
Bostr.19424s0559 Bostr.5022s0058 Bostr.20129s0336 Bostr.23794s0766 Bostr.26675s0176 Bostr.28243s0052 Bostr.29223s0169 Bostr.23794s0722 Bostr.23794s0637 Bostr.3640s0033 Bostr.1040s0075 Bostr.3640s0093 Bostr.20505s0044 Bostr.23794s0409 Bostr.18473s0180 Bostr.7128s0063 Bostr.11568s0052 Bostr.10273s0376 Bostr.25542s0025 Bostr.20129s0173 Bostr.26675s0256 Bostr.6864s0056 Bostr.25993s0113 Bostr.2983s0128 Bostr.23997s0018
Bostr.25542s0069 Bostr.19427s0026 Bostr.29223s0074 Bostr.13175s0046 Bostr.6251s0060 Bostr.9345s0007 Bostr.26833s0798 Bostr.1040s0028 Bostr.26833s0829 Bostr.26326s0106 Bostr.15654s0031 Bostr.25219s0546 Bostr.3148s0235 Bostr.26959s0240 Bostr.1040s0022 Bostr.2983s0032 Bostr.7128s0416 Bostr.13129s0146 Bostr.19427s0028 Bostr.0556s0737 Bostr.3288s0054 Bostr.10273s0411 Bostr.24513s0013 Bostr.28625s0133 Bostr.12659s0219
Bostr.19424s1073 Bostr.20129s0530 Bostr.26959s0203 Bostr.25993s0274 Bostr.13158s0078 Bostr.2618s0019 Bostr.0568s0514 Bostr.26675s0411 Bostr.25542s0228 Bostr.10199s0114 Bostr.20129s0226 Bostr.20903s0144 Bostr.25219s0405 Bostr.19424s0183 Bostr.19424s0915 Bostr.7867s1436 Bostr.29827s0250 Bostr.23794s0453 Bostr.13158s0219 Bostr.20129s0277 Bostr.18351s0047 Bostr.8819s0014 Bostr.27991s0214 Bostr.22252s0066 Bostr.19424s1074
Bostr.23794s0011 Bostr.2983s0131 Bostr.19424s0692 Bostr.26833s0220 Bostr.3640s0064 Bostr.5763s0054 Bostr.5325s0024 Bostr.19427s0006 Bostr.13158s0344 Bostr.15774s0295 Bostr.25219s0135 Bostr.26833s0634 Bostr.19427s0057 Bostr.12659s0389 Bostr.20055s0014 Bostr.3288s0046 Bostr.19424s0228 Bostr.0124s0048 Bostr.0568s0553 Bostr.2570s0100 Bostr.4825s0003 Bostr.2983s0191 Bostr.18351s0063 Bostr.5022s0003 Bostr.7200s0114
Bostr.23794s0312 Bostr.25570s0025 Bostr.23794s0205 Bostr.30275s0410 Bostr.10689s0128 Bostr.18351s0251 Bostr.10199s0085 Bostr.26675s0297 Bostr.13158s0324 Bostr.0556s0565 Bostr.15774s0041 Bostr.1460s0079 Bostr.2570s0133 Bostr.7867s0338 Bostr.0697s0155 Bostr.27991s0083 Bostr.7128s0707 Bostr.20129s0330 Bostr.26833s0909 Bostr.2128s0007 Bostr.20129s0196 Bostr.2618s0043 Bostr.27895s0080 Bostr.7128s0517 Bostr.15774s0297
Bostr.13175s0090 Bostr.26833s0902 Bostr.19424s1122 Bostr.7128s0615 Bostr.25849s0023 Bostr.13175s0036 Bostr.18351s0233 Bostr.19424s0798 Bostr.23794s0672 Bostr.7903s0083 Bostr.2618s0005 Bostr.15697s0305 Bostr.0568s0121 Bostr.0697s0042 Bostr.21554s0013 Bostr.30275s0027 Bostr.13175s0048 Bostr.3288s0189 Bostr.26959s0385 Bostr.0568s0291 Bostr.0697s0118 Bostr.25219s0497 Bostr.7128s0287 Bostr.2570s0306 Bostr.3359s0026
Bostr.10273s0446 Bostr.1460s0095 Bostr.2902s0028 Bostr.26675s0314 Bostr.25219s0269 Bostr.25219s0372 Bostr.26833s0933 Bostr.26527s0313 Bostr.6251s0151 Bostr.15697s0380 Bostr.7903s0037 Bostr.7867s0821 Bostr.0556s0474 Bostr.1460s0086 Bostr.25463s0426 Bostr.0556s0476 Bostr.2902s0037 Bostr.0556s0165 Bostr.26833s0869 Bostr.0568s0421 Bostr.22157s0043 Bostr.7128s0060 Bostr.0556s0659 Bostr.18473s0244 Bostr.15697s0405
Bostr.26675s0014 Bostr.26675s0448 Bostr.10064s0052 Bostr.8819s0128 Bostr.0556s0464 Bostr.30275s0239 Bostr.20055s0084 Bostr.0597s0161 Bostr.2570s0121 Bostr.8169s0021 Bostr.25219s0450 Bostr.25993s0431 Bostr.25463s0385 Bostr.2570s0156 Bostr.13129s0382 Bostr.3279s0013 Bostr.29827s0224 Bostr.13129s0136 Bostr.7867s1063 Bostr.15774s0040 Bostr.30275s0229 Bostr.2570s0068 Bostr.2392s0053 Bostr.26959s0239 Bostr.15697s0415
Bostr.0597s0099 Bostr.10273s0458 Bostr.12302s0080 Bostr.18351s0089 Bostr.25219s0230 Bostr.22252s0159 Bostr.25993s0059 Bostr.0568s0173 Bostr.27895s0011 Bostr.24513s0005 Bostr.12645s0020 Bostr.22252s0337 Bostr.25993s0196 Bostr.25542s0202 Bostr.10058s0025 Bostr.30287s0001 Bostr.26675s0345 Bostr.7867s0038 Bostr.20129s0382 Bostr.10040s0201 Bostr.6251s0011 Bostr.7867s1169 Bostr.0597s0092 Bostr.29827s0117 Bostr.15774s0235
Bostr.3148s0198 Bostr.19424s0807 Bostr.13671s0133 Bostr.15774s0079 Bostr.25993s0072 Bostr.7867s1632 Bostr.1460s0160 Bostr.2983s0105 Bostr.7867s0557 Bostr.7867s1368 Bostr.7867s0716 Bostr.12659s0398 Bostr.25993s0406 Bostr.23794s0379 Bostr.26833s0135 Bostr.10273s0169 Bostr.15654s0086 Bostr.13175s0085 Bostr.10199s0084 Bostr.25375s0017 Bostr.2570s0235 Bostr.23204s0001 Bostr.29223s0107 Bostr.26527s0088 Bostr.13175s0047
Bostr.1460s0096 Bostr.26833s0299 Bostr.12659s0403 Bostr.27991s0042 Bostr.18473s0148 Bostr.3359s0105 Bostr.3640s0045 Bostr.3359s0136 Bostr.29044s0114 Bostr.20129s0515 Bostr.27895s0033 Bostr.29827s0014 Bostr.7867s0613 Bostr.4825s0023 Bostr.7128s0164 Bostr.24340s0018 Bostr.15774s0112 Bostr.28243s0012 Bostr.2983s0152 Bostr.15774s0012 Bostr.30057s0071 Bostr.7903s0057 Bostr.26833s0095 Bostr.6864s0166 Bostr.26675s0286
Bostr.7867s0979 Bostr.26833s0322 Bostr.3148s0102 Bostr.13083s0029 Bostr.20055s0037 Bostr.20505s0156 Bostr.18473s0390 Bostr.20129s0439 Bostr.17584s0010 Bostr.20129s0126 Bostr.3288s0174 Bostr.30275s0269 Bostr.13129s0098 Bostr.12659s0320 Bostr.15774s0053 Bostr.25219s0498 Bostr.26675s0156 Bostr.25993s0570 Bostr.2902s0358 Bostr.5325s0103 Bostr.13158s0333 Bostr.2902s0027 Bostr.28625s0213 Bostr.26833s0899 Bostr.1040s0024
Bostr.2128s0135 Bostr.30275s0179 Bostr.0124s0139 Bostr.26959s0008 Bostr.1040s0068 Bostr.10479s0002 Bostr.7867s0921 Bostr.2983s0194 Bostr.14419s0012 Bostr.7200s0077 Bostr.10199s0166 Bostr.2570s0158 Bostr.29223s0063 Bostr.5325s0092 Bostr.7200s0110 Bostr.13671s0212 Bostr.26959s0114 Bostr.26833s0965 Bostr.7867s0031 Bostr.6864s0108 Bostr.15774s0104 Bostr.18351s0163 Bostr.7867s0069 Bostr.16335s0001 Bostr.7365s0030
Bostr.25219s0563 Bostr.26833s0710 Bostr.25219s0319 Bostr.0556s0121 Bostr.7867s0212 Bostr.2570s0289 Bostr.2128s0132 Bostr.27991s0018 Bostr.19424s0792 Bostr.24399s0007 Bostr.26854s0001 Bostr.7867s1636 Bostr.25463s0271 Bostr.10273s0096 Bostr.7200s0014 Bostr.25219s0097 Bostr.6864s0238 Bostr.7903s0058 Bostr.14419s0061 Bostr.13129s0049 Bostr.7128s0498 Bostr.9345s0060 Bostr.8819s0165 Bostr.7867s0755 Bostr.25219s0315
Bostr.23794s0547 Bostr.26527s0156 Bostr.0568s0141 Bostr.15774s0140 Bostr.26675s0371 Bostr.2570s0066 Bostr.22252s0318 Bostr.10273s0216 Bostr.7867s1357 Bostr.7867s0314 Bostr.27991s0156 Bostr.15697s0080 Bostr.0556s0372 Bostr.0556s0397 Bostr.26833s0331 Bostr.26833s0508 Bostr.7365s0031 Bostr.26326s0065 Bostr.29863s0003 Bostr.0597s0168 Bostr.18351s0187 Bostr.7200s0118 Bostr.13404s0025 Bostr.26675s0265 Bostr.25542s0234
Bostr.23794s0212 Bostr.7867s0891 Bostr.25993s0583 Bostr.7867s1543 Bostr.25993s0103 Bostr.7867s0611 Bostr.7867s1017 Bostr.12659s0220 Bostr.7200s0023 Bostr.26833s0555 Bostr.20129s0181 Bostr.23794s0164 Bostr.19424s0440 Bostr.25463s0108 Bostr.28243s0048 Bostr.19424s0274 Bostr.3640s0072 Bostr.25219s0096 Bostr.7867s0175 Bostr.25463s0228 Bostr.25219s0416 Bostr.25463s0033 Bostr.29044s0043 Bostr.15654s0044 Bostr.18351s0223
Bostr.23794s0383 Bostr.2570s0165 Bostr.18351s0226 Bostr.25219s0398 Bostr.25219s0039 Bostr.2983s0039 Bostr.26527s0141 Bostr.26527s0208 Bostr.28625s0097 Bostr.19424s0064 Bostr.29223s0190 Bostr.13129s0427 Bostr.19424s0383 Bostr.25219s0146 Bostr.25219s0526 Bostr.19424s0083 Bostr.29344s0003 Bostr.23794s0408 Bostr.5022s0066 Bostr.7867s0230 Bostr.7200s0148 Bostr.2021s0129 Bostr.23794s0047 Bostr.25993s0135 Bostr.26527s0293
Bostr.7867s0695 Bostr.12659s0295 Bostr.26833s0615 Bostr.6758s0013 Bostr.6251s0147 Bostr.25542s0060 Bostr.0597s0201 Bostr.8819s0098 Bostr.15697s0060 Bostr.0568s0088 Bostr.7128s0082 Bostr.10273s0337 Bostr.13208s0052 Bostr.12302s0025 Bostr.20903s0174 Bostr.13671s0360 Bostr.5022s0082 Bostr.26675s0143 Bostr.7128s0613 Bostr.0124s0111 Bostr.7867s0725 Bostr.13129s0268 Bostr.2902s0057 Bostr.25849s0018 Bostr.24513s0150
Bostr.10273s0230 Bostr.1460s0140 Bostr.7128s0356 Bostr.25849s0001 Bostr.7200s0102 Bostr.15774s0133 Bostr.26833s0451 Bostr.18473s0349 Bostr.10040s0003 Bostr.15697s0379 Bostr.26527s0082 Bostr.30275s0281 Bostr.0124s0004 Bostr.2392s0066 Bostr.26959s0205 Bostr.19424s0940 Bostr.0568s0312 Bostr.15774s0351 Bostr.23794s0432 Bostr.7867s1384 Bostr.7867s0697 Bostr.13671s0287 Bostr.7867s0823 Bostr.13129s0232 Bostr.20055s0026
Bostr.25993s0584 Bostr.10273s0165 Bostr.7867s1625 Bostr.0568s0127 Bostr.30275s0151 Bostr.29514s0057 Bostr.23794s0079 Bostr.25542s0168 Bostr.5022s0112 Bostr.7867s0596 Bostr.28625s0050 Bostr.13404s0024 Bostr.22252s0329 Bostr.25993s0130 Bostr.13129s0082 Bostr.5763s0047 Bostr.0568s0572 Bostr.18473s0288 Bostr.10199s0034 Bostr.7903s0137 Bostr.15697s0143 Bostr.7867s0082 Bostr.1040s0039 Bostr.27991s0196 Bostr.0556s0762
Bostr.23794s0225 Bostr.15697s0203 Bostr.19424s1120 Bostr.29827s0017 Bostr.23794s0523 Bostr.0568s0186 Bostr.23794s0317 Bostr.8169s0049 Bostr.6864s0128 Bostr.20903s0161 Bostr.7867s1570 Bostr.0568s0398 Bostr.30275s0276 Bostr.6864s0040 Bostr.10273s0433 Bostr.29223s0132 Bostr.13671s0352 Bostr.10040s0157 Bostr.15697s0110 Bostr.15697s0346 Bostr.10273s0243 Bostr.26833s0543 Bostr.21942s0008 Bostr.9600s0026 Bostr.13129s0408
Bostr.3288s0077 Bostr.7128s0004 Bostr.12302s0047 Bostr.20505s0191 Bostr.25993s0475 Bostr.6864s0106 Bostr.26675s0247 Bostr.20129s0318 Bostr.11568s0011 Bostr.20903s0204 Bostr.26675s0116 Bostr.18473s0106 Bostr.22252s0103 Bostr.20129s0206 Bostr.0556s0039 Bostr.18473s0162 Bostr.26833s0657 Bostr.6864s0233 Bostr.19427s0012 Bostr.13129s0414 Bostr.7867s1195 Bostr.29938s0001 Bostr.26675s0146 Bostr.8819s0004 Bostr.25993s0086
Bostr.7128s0322 Bostr.7867s1084 Bostr.0697s0139 Bostr.11793s0041 Bostr.25542s0129 Bostr.2021s0111 Bostr.15697s0402 Bostr.13158s0055 Bostr.26959s0292 Bostr.19424s0533 Bostr.22252s0219 Bostr.0124s0100 Bostr.7867s0647 Bostr.0556s0096 Bostr.29827s0002 Bostr.10273s0261 Bostr.15774s0243 Bostr.25494s0025 Bostr.11793s0092 Bostr.26833s0980 Bostr.0697s0066 Bostr.2199s0036 Bostr.18473s0015 Bostr.3288s0166 Bostr.24513s0186
Bostr.20129s0070 Bostr.2983s0222 Bostr.12659s0315 Bostr.10273s0168 Bostr.20505s0098 Bostr.7128s0465 Bostr.0568s0444 Bostr.25542s0127 Bostr.23794s0401 Bostr.25219s0213 Bostr.7867s1530 Bostr.26675s0413 Bostr.10273s0401 Bostr.6251s0083 Bostr.10273s0069 Bostr.8819s0012 Bostr.7867s1176 Bostr.0556s0234 Bostr.2983s0107 Bostr.20129s0121 Bostr.10273s0173 Bostr.29505s0022 Bostr.7867s0686 Bostr.10058s0046 Bostr.0597s0020
Bostr.26833s0029 Bostr.7200s0093 Bostr.11793s0128 Bostr.0124s0042 Bostr.26613s0010 Bostr.0556s0227 Bostr.2128s0172 Bostr.0568s0432 Bostr.9345s0068 Bostr.18473s0143 Bostr.25219s0444 Bostr.3640s0047 Bostr.7128s0182 Bostr.10273s0349 Bostr.6864s0070 Bostr.12494s0001 Bostr.7128s0017 Bostr.0568s0031 Bostr.23794s0386 Bostr.11793s0039 Bostr.29827s0226 Bostr.7867s1584 Bostr.7867s1626 Bostr.18351s0271 Bostr.0556s0118
Bostr.25301s0001 Bostr.3877s0048 Bostr.22157s0079 Bostr.10040s0007 Bostr.25993s0061 Bostr.18351s0293 Bostr.28625s0313 Bostr.7128s0366 Bostr.3877s0037 Bostr.26527s0315 Bostr.22252s0037 Bostr.19424s0132 Bostr.15774s0334 Bostr.26675s0035 Bostr.3359s0018 Bostr.26675s0299 Bostr.29223s0126 Bostr.23794s0801 Bostr.10089s0036 Bostr.6192s0001 Bostr.0568s0530 Bostr.26833s0625 Bostr.16335s0005 Bostr.7903s0034 Bostr.20903s0203
Bostr.16335s0006 Bostr.0556s0657 Bostr.7867s0548 Bostr.10273s0190 Bostr.7867s1042 Bostr.24513s0120 Bostr.25463s0019 Bostr.20129s0242 Bostr.0556s0761 Bostr.22252s0023 Bostr.12722s0008 Bostr.15774s0174 Bostr.20055s0052 Bostr.7867s0083 Bostr.7867s0226 Bostr.7200s0047 Bostr.26527s0104 Bostr.22157s0020 Bostr.12302s0090 Bostr.22252s0086 Bostr.27991s0123 Bostr.26833s0659 Bostr.3877s0031 Bostr.25993s0595 Bostr.7128s0444
Bostr.22252s0287 Bostr.0697s0096 Bostr.6864s0117 Bostr.15774s0152 Bostr.25219s0078 Bostr.28625s0276 Bostr.0568s0456 Bostr.15697s0204 Bostr.11793s0085 Bostr.26959s0384 Bostr.19424s0968 Bostr.15374s0004 Bostr.15697s0370 Bostr.2902s0018 Bostr.26959s0256 Bostr.3148s0218 Bostr.7200s0080 Bostr.18473s0246 Bostr.26675s0081 Bostr.22252s0088 Bostr.2570s0302 Bostr.0597s0069 Bostr.2983s0042 Bostr.12659s0313 Bostr.13129s0407
Bostr.19424s0546 Bostr.7867s0160 Bostr.0568s0020 Bostr.7200s0124 Bostr.26527s0433 Bostr.26527s0343 Bostr.11793s0080 Bostr.16335s0085 Bostr.15697s0295 Bostr.26527s0434 Bostr.18473s0382 Bostr.26527s0167 Bostr.26833s0690 Bostr.26833s0548 Bostr.19424s0540 Bostr.10040s0126 Bostr.18115s0001 Bostr.7128s0410 Bostr.11214s0001 Bostr.22252s0336 Bostr.15774s0006 Bostr.15697s0059 Bostr.15697s0158 Bostr.0597s0067 Bostr.23794s0436
Bostr.25570s0019 Bostr.7128s0028 Bostr.25219s0284 Bostr.25993s0353 Bostr.18473s0208 Bostr.26527s0305 Bostr.26527s0262 Bostr.7128s0198 Bostr.13671s0103 Bostr.20129s0120 Bostr.6758s0084 Bostr.20129s0345 Bostr.13175s0071 Bostr.25993s0331 Bostr.7867s0931 Bostr.27991s0002 Bostr.7128s0294 Bostr.26959s0290 Bostr.15697s0441 Bostr.3288s0103 Bostr.25542s0142 Bostr.26326s0151 Bostr.25463s0072 Bostr.10058s0049 Bostr.30275s0149
Bostr.7867s1089 Bostr.7867s0009 Bostr.20129s0346 Bostr.7128s0379 Bostr.20129s0089 Bostr.29827s0107 Bostr.20129s0170 Bostr.20129s0199 Bostr.18473s0301 Bostr.15697s0226 Bostr.22157s0112 Bostr.29827s0094 Bostr.15697s0156 Bostr.10273s0032 Bostr.27991s0089 Bostr.25993s0303 Bostr.2570s0264 Bostr.0568s0556 Bostr.7903s0067 Bostr.2128s0120 Bostr.13129s0288 Bostr.18473s0016 Bostr.23794s0777 Bostr.18351s0419 Bostr.28625s0139
Bostr.19424s0886 Bostr.7867s1571 Bostr.22157s0100 Bostr.0556s0568 Bostr.30275s0128 Bostr.0556s0176 Bostr.15774s0150 Bostr.29223s0198 Bostr.7128s0211 Bostr.2570s0344 Bostr.20129s0241 Bostr.15697s0275 Bostr.23515s0001 Bostr.18473s0146 Bostr.26833s0262 Bostr.19424s0548 Bostr.13671s0340 Bostr.30275s0258 Bostr.7867s0669 Bostr.0568s0473 Bostr.26675s0329 Bostr.23794s0125 Bostr.15697s0332 Bostr.15774s0218 Bostr.15774s0323
Bostr.25463s0322 Bostr.7867s1463 Bostr.29827s0203 Bostr.0568s0208 Bostr.20903s0049 Bostr.0556s0712 Bostr.0556s0483 Bostr.7128s0159 Bostr.13175s0108 Bostr.29223s0131 Bostr.26675s0233 Bostr.0568s0112 Bostr.15089s0002 Bostr.3148s0061 Bostr.26959s0004 Bostr.3640s0021 Bostr.7867s0400 Bostr.0124s0006 Bostr.26675s0094 Bostr.6192s0007 Bostr.29268s0010 Bostr.19424s0892 Bostr.26833s0251 Bostr.10689s0019 Bostr.6758s0035
Bostr.13083s0065 Bostr.0568s0191 Bostr.26833s0421 Bostr.1460s0204 Bostr.1040s0023 Bostr.2128s0125 Bostr.29044s0028 Bostr.26833s0782 Bostr.18473s0369 Bostr.13158s0027 Bostr.20129s0408 Bostr.3640s0138 Bostr.6251s0088 Bostr.25463s0097 Bostr.7903s0075 Bostr.13671s0097 Bostr.10040s0123 Bostr.10273s0166 Bostr.19424s1075 Bostr.15697s0078 Bostr.23794s0438 Bostr.26833s0429 Bostr.0556s0052 Bostr.19424s0258 Bostr.7867s1489
Bostr.7200s0099 Bostr.10689s0043 Bostr.0568s0563 Bostr.23794s0545 Bostr.26959s0231 Bostr.26959s0115 Bostr.3148s0032 Bostr.15774s0132 Bostr.13129s0003 Bostr.19424s0991 Bostr.26527s0449 Bostr.13129s0508 Bostr.26527s0282 Bostr.2902s0011 Bostr.7867s1129 Bostr.7128s0367 Bostr.26833s0013 Bostr.3751s0011 Bostr.26833s0526 Bostr.0568s0062 Bostr.15697s0064 Bostr.26527s0065 Bostr.26959s0347 Bostr.23997s0025 Bostr.2128s0145
Bostr.7867s0110 Bostr.26959s0010 Bostr.2570s0323 Bostr.25993s0070 Bostr.15697s0224 Bostr.0568s0132 Bostr.9741s0010 Bostr.0568s0459 Bostr.29827s0028 Bostr.2902s0272 Bostr.12659s0216 Bostr.2128s0115 Bostr.26959s0062 Bostr.15697s0425 Bostr.13129s0209 Bostr.7867s0710 Bostr.13129s0120 Bostr.11793s0106 Bostr.26833s0878 Bostr.26326s0077 Bostr.7867s1274 Bostr.0556s0728 Bostr.15697s0294 Bostr.0597s0063 Bostr.7867s0696
Bostr.1040s0032 Bostr.26675s0061 Bostr.30275s0084 Bostr.29827s0029 Bostr.25219s0147 Bostr.0568s0032 Bostr.10199s0050 Bostr.2902s0271 Bostr.12659s0239 Bostr.7128s0368 Bostr.7867s0287 Bostr.18473s0007 Bostr.0124s0131 Bostr.20903s0209 Bostr.25219s0370 Bostr.7867s0402 Bostr.23794s0498 Bostr.10273s0070 Bostr.7867s1573 Bostr.13671s0191 Bostr.7867s1508 Bostr.24513s0141 Bostr.13208s0029 Bostr.5022s0084 Bostr.12302s0110
Bostr.25542s0081 Bostr.6758s0006 Bostr.28794s0004 Bostr.21554s0005 Bostr.7128s0167 Bostr.13158s0338 Bostr.6864s0107 Bostr.3148s0170 Bostr.5022s0040 Bostr.2902s0020 Bostr.25463s0103 Bostr.20129s0166 Bostr.15697s0127 Bostr.27991s0131 Bostr.19424s1009 Bostr.19424s0963 Bostr.6251s0104 Bostr.26833s0427 Bostr.20903s0023 Bostr.7200s0081 Bostr.26326s0124 Bostr.26675s0360 Bostr.2618s0039 Bostr.1460s0152 Bostr.18351s0246
Bostr.2199s0003 Bostr.2983s0100 Bostr.23794s0834 Bostr.6251s0077 Bostr.25542s0071 Bostr.23794s0740 Bostr.23794s0178 Bostr.0568s0272 Bostr.2128s0168 Bostr.13129s0159 Bostr.12659s0392 Bostr.26833s0538 Bostr.26833s0749 Bostr.19424s0800 Bostr.26527s0323 Bostr.6251s0058 Bostr.0556s0069 Bostr.7867s0255 Bostr.13671s0474 Bostr.10089s0016 Bostr.3148s0210 Bostr.10040s0036 Bostr.26833s0481 Bostr.7867s0904 Bostr.7128s0442
Bostr.26527s0163 Bostr.25463s0155 Bostr.0568s0417 Bostr.13404s0049 Bostr.19424s0328 Bostr.25993s0168 Bostr.15697s0303 Bostr.12659s0235 Bostr.10273s0288 Bostr.23794s0496 Bostr.10199s0005 Bostr.10040s0290 Bostr.26833s0953 Bostr.1040s0019 Bostr.18351s0382 Bostr.0556s0647 Bostr.23794s0083 Bostr.25219s0322 Bostr.7867s1460 Bostr.20129s0505 Bostr.7867s1507 Bostr.7867s1301 Bostr.7128s0355 Bostr.2021s0103 Bostr.3640s0049
Bostr.26675s0308 Bostr.20903s0081 Bostr.7867s0307 Bostr.25219s0304 Bostr.25542s0241 Bostr.18473s0233 Bostr.13158s0204 Bostr.13129s0221 Bostr.19046s0020 Bostr.0597s0096 Bostr.6251s0022 Bostr.3359s0114 Bostr.13671s0455 Bostr.25219s0069 Bostr.12659s0376 Bostr.18351s0238 Bostr.26326s0013 Bostr.20505s0154 Bostr.0568s0101 Bostr.7903s0144 Bostr.18351s0132 Bostr.26959s0026 Bostr.13208s0022 Bostr.20129s0537 Bostr.23794s0508
Bostr.29505s0027 Bostr.0556s0675 Bostr.25219s0022 Bostr.26675s0023 Bostr.26675s0317 Bostr.26675s0391 Bostr.18351s0095 Bostr.25375s0042 Bostr.18473s0275 Bostr.11793s0097 Bostr.26833s0523 Bostr.7200s0194 Bostr.5022s0136 Bostr.3640s0012 Bostr.24513s0162 Bostr.22252s0085 Bostr.10273s0445 Bostr.0556s0371 Bostr.0568s0520 Bostr.24399s0028 Bostr.29246s0008 Bostr.19424s0363 Bostr.7867s0528 Bostr.24513s0191 Bostr.24340s0019
Bostr.0556s0071 Bostr.0568s0416 Bostr.7867s0890 Bostr.23794s0279 Bostr.7867s0691 Bostr.0697s0024 Bostr.7903s0054 Bostr.17016s0014 Bostr.19424s0409 Bostr.8705s0003 Bostr.28625s0225 Bostr.22252s0123 Bostr.9638s0064 Bostr.2570s0283 Bostr.26959s0147 Bostr.2570s0300 Bostr.0568s0148 Bostr.7867s0222 Bostr.0556s0344 Bostr.26675s0430 Bostr.13158s0328 Bostr.18362s0001 Bostr.10273s0102 Bostr.16335s0054 Bostr.26675s0173
Bostr.2570s0277 Bostr.3148s0071 Bostr.25463s0347 Bostr.24399s0061 Bostr.25542s0187 Bostr.20129s0362 Bostr.15697s0389 Bostr.28625s0296 Bostr.12659s0304 Bostr.10040s0147 Bostr.19424s0199 Bostr.15697s0017 Bostr.19424s1034 Bostr.1774s0031 Bostr.0597s0205 Bostr.22252s0022 Bostr.25219s0032 Bostr.19424s0848 Bostr.7200s0063 Bostr.0568s0142 Bostr.18473s0009 Bostr.6864s0210
